Arginine biosynthesis - Ereboglobus luteus
KEGG pathway elut00220
Organism: Ereboglobus luteus (Prokaryotes > Bacteria > Verrucomicrobiota > Ereboglobus)
Derived from the reference map by orthology, which does not show that the pathway is active here.
Class: Metabolism > Amino acid metabolism

Arginine biosynthesis, ornithine => arginine (module M00844, complete in this genome):
Step 1: Carbamoyl phosphate + L-Ornithine => L-Citrulline. Carbamoyl phosphate + L-Ornithine <=> Orthophosphate + L-Citrulline (R01398, EC 2.1.3.3). Catalysed by ornithine carbamoyltransferase: argF (CKA38_14410).
Step 2: L-Citrulline + L-Aspartate => N-(L-Arginino)succinate. ATP + L-Citrulline + L-Aspartate <=> AMP + Diphosphate + N-(L-Arginino)succinate (R01954, EC 6.3.4.5). Catalysed by argininosuccinate synthase: CKA38_14415.
Step 3: N-(L-Arginino)succinate => L-Arginine + Fumarate. N-(L-Arginino)succinate <=> Fumarate + L-Arginine (R01086, EC 4.3.2.1). Catalysed by argininosuccinate lyase: argH (CKA38_04450).

Arginine biosynthesis, glutamate => acetylcitrulline => arginine (module M00845, partly present):
Step 1: L-Glutamate => N-Acetyl-L-glutamate. Acetyl-CoA + L-Glutamate <=> CoA + N-Acetyl-L-glutamate (R00259, EC 2.3.1.1). Catalysed by glutamate N-acetyltransferase / amino-acid N-acetyltransferase: CKA38_04660.
Step 2: N-Acetyl-L-glutamate => N-Acetyl-L-glutamate 5-phosphate. Reaction R02649. No gene is listed for this step.
Step 3: N-Acetyl-L-glutamate 5-phosphate => N-Acetyl-L-glutamate 5-semialdehyde. N-Acetyl-L-glutamate 5-semialdehyde + Orthophosphate + NADP+ <=> N-Acetyl-L-glutamate 5-phosphate + NADPH + H+ (R03443, EC 1.2.1.38). Catalysed by N-acetyl-gamma-glutamyl-phosphate reductase: CKA38_13290.
Step 4: N-Acetyl-L-glutamate 5-semialdehyde => N-Acetylornithine. N-Acetylornithine + 2-Oxoglutarate <=> N-Acetyl-L-glutamate 5-semialdehyde + L-Glutamate (R02283, EC 2.6.1.11). Catalysed by acetylornithine/N-succinyldiaminopimelate aminotransferase: CKA38_05155.
Step 5: N-Acetylornithine + Carbamoyl phosphate => N-Acetyl-L-citrulline. Reaction R07245. No gene is listed for this step.
Step 6: N-Acetyl-L-citrulline => L-Citrulline. Reaction R09107. No gene is listed for this step.
Step 7: L-Citrulline + L-Aspartate => N-(L-Arginino)succinate. Reaction R01954 (CKA38_14415), as in step 2 of module M00844.
Step 8: N-(L-Arginino)succinate => L-Arginine + Fumarate. Reaction R01086 (argH), as in step 3 of module M00844.

Ornithine-ammonia cycle (module M00978, partly present):
Step 1: Ammonia => L-Glutamine. ATP + L-Glutamate + Ammonia <=> ADP + Orthophosphate + L-Glutamine (R00253, EC 6.3.1.2). Catalysed by glutamine synthetase: CKA38_09225.
Step 2: L-Glutamine => Carbamoyl phosphate. 2 ATP + L-Glutamine + HCO3- + H2O <=> 2 ADP + Orthophosphate + L-Glutamate + Carbamoyl phosphate (R00575, EC 6.3.5.5). Catalysed by carbamoyl-phosphate synthase large subunit: CKA38_02145.
Step 3: Carbamoyl phosphate => L-Citrulline. Reaction R01398 (argF), as in step 1 of module M00844.
Step 4: L-Citrulline => N-(L-Arginino)succinate. Reaction R01954 (CKA38_14415), as in step 2 of module M00844.
Step 5: N-(L-Arginino)succinate => L-Arginine. Reaction R01086 (argH), as in step 3 of module M00844.
Step 6: L-Arginine => CO2 + Ammonia. Reaction R13308. No gene is listed for this step.

Further reactions:
- N-Acetylornithine <=> L-Ornithine. N-Acetylornithine + L-Glutamate <=> L-Ornithine + N-Acetyl-L-glutamate (R02282, EC 2.3.1.35). Catalysed by glutamate N-acetyltransferase / amino-acid N-acetyltransferase: CKA38_04660.
- L-Glutamate <=> Ammonia. L-Glutamate + NADP+ + H2O <=> 2-Oxoglutarate + Ammonia + NADPH + H+ (R00248, EC 1.4.1.4). Catalysed by glutamate dehydrogenase (NADP+): CKA38_01980.
- L-Glutamine => Ammonia. L-Glutamine + H2O <=> L-Glutamate + Ammonia (R00256, EC 6.3.5.5). Catalysed by carbamoyl-phosphate synthase large subunit: CKA38_02145.
- 2-Oxoglutarate => L-Glutamate. L-Aspartate + 2-Oxoglutarate <=> Oxaloacetate + L-Glutamate (R00355, EC 2.6.1.1). Catalysed by aspartate aminotransferase: CKA38_14780.

Modules complete in this genome:
- Arginine biosynthesis, ornithine => arginine (M00844)
